Glycine biosynthesis in Sphingomonas jeddahensis

Class: Amino-acid biosynthesis. Proteins placed by automatic annotation (unreviewed entries).

Sub-pathway: glycine from L-serine
Step 1 of 1: glycine hydroxymethyltransferase (EC 2.1.2.1). Genes: glyA2 (SPHI_28280, A0A1V2EQN3)
  (6R)-5,10-methylene-5,6,7,8-tetrahydrofolate + glycine + H2O = (6S)-5,6,7,8-tetrahydrofolate + L-serine [RHEA:15481]
